Organism: Musa acuminata
Source: MapMan bin assignment (PLAZA 5.0)

Genes assigned to this bin (2):
- Ma03_g27920
- Ma09_g24800

MapMan bin: Protein translocation > endoplasmic reticulum > GET post-translational insertion system > component GET3
Identifier: 23.3.2.1
Parent bin: Protein translocation > endoplasmic reticulum > GET post-translational insertion system
